# Amino acid metabolism > degradation > gamma-aminobutyrate (GABA) > gamma-aminobutyric acid pyruvate transaminase

Organism: Spirodela polyrhiza
Source: MapMan bin assignment (PLAZA 5.0)

Genes assigned to this bin (1):
- Spipo8G0019300

Identifier: 4.2.2.1
Parent bin: Amino acid metabolism > degradation > gamma-aminobutyrate (GABA)
